EMBL GEMs Ilyobacter polytropus DSM 2926: Riboflavin metabolism
Organism: Ilyobacter polytropus DSM 2926
3 reactions and 3 genes.
The model file names no subsystems; reactions are grouped by the subsystem or pathway that their identifiers have in BiGG, VMH, KEGG or MetaCyc, so a group may be only a fragment of its pathway.

reaction | equation | compartment | EC | gene rule | PMID
ACP1_FMN: ACP1 FMN | FMN + H2O => Phosphate + Riboflavin | cytosol | 3.1.3.2 | WP_013387828.1 | -
GTPCII: GTP cyclohydrolase II | GTP + 3 H2O => Formate + 2 H+ + Diphosphate + 2 5 Diamino 6 hydroxy 4 5 phosphoribosylamino pyrimidine | cytosol | - | WP_013388455.1 | -
DHPPDA: Diaminohydroxyphosphoribosylaminopyrimidine deaminase | H+ + H2O + 2 5 Diamino 6 hydroxy 4 5 phosphoribosylamino pyrimidine => 5-Amino-6-(5'-phosphoribosylamino)uracil + Ammonium | cytosol | - | WP_041921322.1 | -